HTR3E: predicted functional interactions
Reactome functional interaction network. Organism: Homo sapiens.

HTR3E has a predicted functional interaction (classifier score) with HTR3B (0.91), HTR3C (0.93), HTR3D (0.93).